Cell Envelope Biosynthesis in Robiginitalea myxolifaciens DSM 21019
Subsystem of EMBL GEMs Robiginitalea myxolifaciens DSM 21019, a genome-scale metabolic model of Robiginitalea myxolifaciens DSM 21019. It holds 106 reactions and 35 genes.
The model file names no subsystems; reactions are grouped by the subsystem or pathway that their identifiers have in BiGG, VMH, KEGG or MetaCyc, so a group may be only a fragment of its pathway.

1. 3-oxoacyl-[acyl-carrier-protein] reductase (n-C4:0) (3OAR40), EC 1.1.1.100
   Acetoacetyl-ACP + H+ + NADPH <=> (3R)-3-Hydroxyacyl-[acyl-carrier protein] + NADP+  (cytosol)
   Genes: WP_092981532.1 or WP_092982301.1 or WP_092982347.1 or WP_092982772.1

2. 3-hydroxyacyl-[acyl-carrier-protein] dehydratase (n-C4:0) (3HAD40), EC 4.2.1.58
   (3R)-3-Hydroxyacyl-[acyl-carrier protein] => But-2-enoyl-[acyl-carrier protein] + H2O  (cytosol)

3. Enoyl-[acyl-carrier-protein] reductase (NADH) (n-C4:0) (EAR40x), EC 2.3.1.-
   But-2-enoyl-[acyl-carrier protein] + H+ + NADH => Butyryl-ACP (n-C4:0ACP) + NAD+  (cytosol)
   Genes: WP_092982160.1

4. 3-oxoacyl-[acyl-carrier-protein] synthase (n-C6:0) (3OAS60), EC 2.3.1.86
   Butyryl-ACP (n-C4:0ACP) + H+ + Malonyl-[acyl-carrier protein] => 3-Oxohexanoyl-[acyl-carrier protein] + Acyl carrier protein + CO2  (cytosol)
   Genes: WP_092981498.1 or WP_092981548.1 or WP_092982370.1 or WP_092982373.1

5. 3-oxoacyl-[acyl-carrier-protein] reductase (n-C6:0) (3OAR60), EC 2.3.1.86
   3-Oxohexanoyl-[acyl-carrier protein] + H+ + NADPH <=> (R)-3-Hydroxyhexanoyl-[acyl-carrier protein] + NADP+  (cytosol)
   Genes: WP_092981532.1 or WP_092982301.1 or WP_092982347.1 or WP_092982772.1

6. 3-hydroxyacyl-[acyl-carrier-protein] dehydratase (n-C6:0) (3HAD60), EC 4.2.1.59
   (R)-3-Hydroxyhexanoyl-[acyl-carrier protein] => H2O + Trans-Hex-2-enoyl-[acyl-carrier protein]  (cytosol)

7. Enoyl-[acyl-carrier-protein] reductase (NADH) (n-C6:0) (EAR60x), EC 2.3.1.-
   H+ + NADH + Trans-Hex-2-enoyl-[acyl-carrier protein] => Hexanoyl-ACP (n-C6:0ACP) + NAD+  (cytosol)
   Genes: WP_092982160.1

8. 3-oxoacyl-[acyl-carrier-protein] synthase (n-C8:0) (3OAS80), EC 2.3.1.86
   H+ + Hexanoyl-ACP (n-C6:0ACP) + Malonyl-[acyl-carrier protein] => 3-Oxooctanoyl-[acyl-carrier protein] + Acyl carrier protein + CO2  (cytosol)
   Genes: WP_092981498.1 or WP_092981548.1 or WP_092982370.1 or WP_092982373.1

9. 3-oxoacyl-[acyl-carrier-protein] reductase (n-C8:0) (3OAR80), EC 2.3.1.86
   3-Oxooctanoyl-[acyl-carrier protein] + H+ + NADPH <=> (R)-3-Hydroxyoctanoyl-[acyl-carrier protein] + NADP+  (cytosol)
   Genes: WP_092981532.1 or WP_092982301.1 or WP_092982347.1 or WP_092982772.1

10. 3-hydroxyacyl-[acyl-carrier-protein] dehydratase (n-C8:0) (3HAD80), EC 4.2.1.59
   (R)-3-Hydroxyoctanoyl-[acyl-carrier protein] => H2O + Trans-Oct-2-enoyl-[acyl-carrier protein]  (cytosol)

11. Enoyl-[acyl-carrier-protein] reductase (NADH) (n-C8:0) (EAR80x), EC 2.3.1.-
   H+ + NADH + Trans-Oct-2-enoyl-[acyl-carrier protein] => NAD+ + Octanoyl-ACP (n-C8:0ACP)  (cytosol)
   Genes: WP_092982160.1

12. 3-oxoacyl-[acyl-carrier-protein] synthase (n-C10:0) (3OAS100), EC 2.3.1.86
   H+ + Malonyl-[acyl-carrier protein] + Octanoyl-ACP (n-C8:0ACP) => 3-Oxodecanoyl-[acyl-carrier protein] + Acyl carrier protein + CO2  (cytosol)
   Genes: WP_092981498.1 or WP_092981548.1 or WP_092982370.1 or WP_092982373.1

13. 3-oxoacyl-[acyl-carrier-protein] reductase (n-C10:0) (3OAR100), EC 2.3.1.86
   3-Oxodecanoyl-[acyl-carrier protein] + H+ + NADPH <=> (R)-3-Hydroxydecanoyl-[acyl-carrier protein] + NADP+  (cytosol)
   Genes: WP_092981532.1 or WP_092982301.1 or WP_092982347.1 or WP_092982772.1

14. 3-hydroxyacyl-[acyl-carrier-protein] dehydratase (n-C10:0) (3HAD100), EC 4.2.1.59
   (R)-3-Hydroxydecanoyl-[acyl-carrier protein] => H2O + Trans-Dec-2-enoyl-[acyl-carrier protein]  (cytosol)

15. Enoyl-[acyl-carrier-protein] reductase (NADH) (n-C10:0) (EAR100x), EC 2.3.1.-
   H+ + NADH + Trans-Dec-2-enoyl-[acyl-carrier protein] => Decanoyl-ACP (n-C10:0ACP) + NAD+  (cytosol)
   Genes: WP_092982160.1

16. 3-oxoacyl-[acyl-carrier-protein] synthase (n-C12:0) (3OAS120), EC 2.3.1.86
   Decanoyl-ACP (n-C10:0ACP) + H+ + Malonyl-[acyl-carrier protein] => 3-Oxododecanoyl-[acyl-carrier protein] + Acyl carrier protein + CO2  (cytosol)
   Genes: WP_092981498.1 or WP_092981548.1 or WP_092982370.1 or WP_092982373.1

17. 3-oxoacyl-[acyl-carrier-protein] reductase (n-C12:0) (3OAR120), EC 2.3.1.86
   3-Oxododecanoyl-[acyl-carrier protein] + H+ + NADPH <=> (R)-3-Hydroxydodecanoyl-[acyl-carrier protein] + NADP+  (cytosol)
   Genes: WP_092981532.1 or WP_092982301.1 or WP_092982347.1 or WP_092982772.1

18. 3-hydroxyacyl-[acyl-carrier-protein] dehydratase (n-C12:0) (3HAD120), EC 4.2.1.59
   (R)-3-Hydroxydodecanoyl-[acyl-carrier protein] => H2O + Trans-Dodec-2-enoyl-[acyl-carrier protein]  (cytosol)

19. Enoyl-[acyl-carrier-protein] reductase (NADH) (n-C12:0) (EAR120x), EC 2.3.1.-
   H+ + NADH + Trans-Dodec-2-enoyl-[acyl-carrier protein] => Dodecanoyl-ACP (n-C12:0ACP) + NAD+  (cytosol)
   Genes: WP_092982160.1

20. 3-oxoacyl-[acyl-carrier-protein] synthase (n-C14:0) (3OAS140), EC 2.3.1.86
   Dodecanoyl-ACP (n-C12:0ACP) + H+ + Malonyl-[acyl-carrier protein] => 3-Oxotetradecanoyl-[acyl-carrier protein] + Acyl carrier protein + CO2  (cytosol)
   Genes: WP_092981498.1 or WP_092981548.1 or WP_092982370.1 or WP_092982373.1

21. 3-oxoacyl-[acyl-carrier-protein] reductase (n-C14:0) (3OAR140), EC 2.3.1.86
   3-Oxotetradecanoyl-[acyl-carrier protein] + H+ + NADPH <=> (R)-3-Hydroxytetradecanoyl-[acyl-carrier protein] + NADP+  (cytosol)
   Genes: WP_092981532.1 or WP_092982301.1 or WP_092982347.1 or WP_092982772.1

22. 3-hydroxyacyl-[acyl-carrier-protein] dehydratase (n-C14:0) (3HAD140), EC 4.2.1.59
   (R)-3-Hydroxytetradecanoyl-[acyl-carrier protein] => H2O + Trans-Tetradec-2-enoyl-[acyl-carrier protein]  (cytosol)

23. Enoyl-[acyl-carrier-protein] reductase (NADH) (n-C14:0) (EAR140x), EC 2.3.1.-
   H+ + NADH + Trans-Tetradec-2-enoyl-[acyl-carrier protein] => Myristoyl-ACP (n-C14:0ACP) + NAD+  (cytosol)
   Genes: WP_092982160.1

24. 3-oxoacyl-[acyl-carrier-protein] synthase (n-C16:0) (3OAS160), EC 2.3.1.86
   H+ + Malonyl-[acyl-carrier protein] + Myristoyl-ACP (n-C14:0ACP) => 3-Oxohexadecanoyl-[acyl-carrier protein] + Acyl carrier protein + CO2  (cytosol)
   Genes: WP_092981498.1 or WP_092981548.1 or WP_092982370.1 or WP_092982373.1

25. 3-oxoacyl-[acyl-carrier-protein] reductase (n-C16:0) (3OAR160), EC 2.3.1.86
   3-Oxohexadecanoyl-[acyl-carrier protein] + H+ + NADPH <=> R-3-hydroxypalmitoyl-[acyl-carrier protein] + NADP+  (cytosol)
   Genes: WP_092981532.1 or WP_092982301.1 or WP_092982347.1 or WP_092982772.1

26. 3-hydroxyacyl-[acyl-carrier-protein] dehydratase (n-C16:0) (3HAD160), EC 4.2.1.59
   R-3-hydroxypalmitoyl-[acyl-carrier protein] => H2O + Trans-Hexadec-2-enoyl-[acyl-carrier protein]  (cytosol)

27. Enoyl-[acyl-carrier-protein] reductase (NADH) (n-C16:0) (EAR160x), EC 1.3.1.9
   H+ + NADH + Trans-Hexadec-2-enoyl-[acyl-carrier protein] => NAD+ + Palmitoyl-ACP (n-C16:0ACP)  (cytosol)
   Genes: WP_092982160.1

28. 3-oxoacyl-[acyl-carrier-protein] synthase (n-C18:0) (3OAS180), EC 2.3.1.41
   H+ + Malonyl-[acyl-carrier protein] + Palmitoyl-ACP (n-C16:0ACP) => 3-Oxooctadecanoyl-[acyl-carrier protein] + Acyl carrier protein + CO2  (cytosol)
   Genes: WP_092981498.1 or WP_092981548.1 or WP_092982370.1 or WP_092982373.1

29. 3-oxoacyl-[acyl-carrier-protein] reductase (n-C18:0) (3OAR180), EC 1.1.1.100
   3-Oxooctadecanoyl-[acyl-carrier protein] + H+ + NADPH <=> (R)-3-Hydroxyoctadecanoyl-[acyl-carrier protein] + NADP+  (cytosol)
   Genes: WP_092981532.1 or WP_092982301.1 or WP_092982347.1 or WP_092982772.1

30. 3-hydroxyacyl-[acyl-carrier-protein] dehydratase (n-C18:0) (3HAD180), EC 4.2.1.61
   (R)-3-Hydroxyoctadecanoyl-[acyl-carrier protein] => H2O + Trans-octadec-2-enoyl-[acyl-carrier protein]  (cytosol)

31. Enoyl-[acyl-carrier-protein] reductase (NADH) (n-C18:0) (EAR180x), EC 1.3.1.9
   H+ + NADH + Trans-octadec-2-enoyl-[acyl-carrier protein] => NAD+ + Octadecanoyl-ACP (n-C18:0ACP)  (cytosol)
   Genes: WP_092982160.1

32. Enoyl-[acyl-carrier-protein] reductase (NADPH) (n-C18:0) (EAR180y), EC 1.3.1.10
   H+ + NADPH + Trans-octadec-2-enoyl-[acyl-carrier protein] => NADP+ + Octadecanoyl-ACP (n-C18:0ACP)  (cytosol)
   Genes: WP_092982160.1

33. Acyl-[acyl-carrier-protein] synthetase  (n-C16:1) (AACPS4)
   Acyl carrier protein + ATP + Hexadecenoate (n-C16:1) => AMP + Cis-hexadec-9-enoyl-[acyl-carrier protein] (n-C16:1) + Diphosphate  (cytosol)

34. 3-oxoacyl-[acyl-carrier-protein] synthase (n-C18:1) (3OAS181), EC 2.3.1.179
   H+ + Cis-hexadec-9-enoyl-[acyl-carrier protein] (n-C16:1) + Malonyl-[acyl-carrier protein] => 3-oxo-cis-vacc-11-enoyl-[acyl-carrier protein] + Acyl carrier protein + CO2  (cytosol)
   Genes: WP_092981498.1 or WP_092981548.1 or WP_092982370.1 or WP_092982373.1

35. 3-oxoacyl-[acyl-carrier-protein] reductase (n-C18:1) (3OAR181), EC 1.1.1.100
   3-oxo-cis-vacc-11-enoyl-[acyl-carrier protein] + H+ + NADPH => (R)-3-hydroxy-cis-vacc-11-enoyl-[acyl-carrier protein] + NADP+  (cytosol)
   Genes: WP_092981532.1 or WP_092982301.1 or WP_092982347.1 or WP_092982772.1

36. 3-hydroxyacyl-[acyl-carrier-protein] dehydratase (n-C18:1) (3HAD181), EC 4.2.1.61
   (R)-3-hydroxy-cis-vacc-11-enoyl-[acyl-carrier protein] => H2O + Trans-3-cis-11-vacceoyl-[acyl-carrier protein]  (cytosol)

37. Enoyl-[acyl-carrier-protein] reductase (NADH) (n-C18:1) (EAR181x), EC 1.3.1.9
   H+ + NADH + Trans-3-cis-11-vacceoyl-[acyl-carrier protein] => NAD+ + Cis-octadec-11-enoyl-[acyl-carrier protein] (n-C18:1)  (cytosol)
   Genes: WP_092982160.1

38. Enoyl-[acyl-carrier-protein] reductase (NADPH) (n-C18:1) (EAR181y), EC 1.3.1.10
   H+ + NADPH + Trans-3-cis-11-vacceoyl-[acyl-carrier protein] => NADP+ + Cis-octadec-11-enoyl-[acyl-carrier protein] (n-C18:1)  (cytosol)
   Genes: WP_092982160.1

39. Acyl-[acyl-carrier-protein] synthetase  (n-C10:0) (AACPS8), EC 6.2.1.20
   Acyl carrier protein + ATP + Decanoate (n-C10:0) => AMP + Decanoyl-ACP (n-C10:0ACP) + Diphosphate  (cytosol)

40. Fatty-acyl-ACP hydrolase (FA100ACPHi), EC 3.1.2.21
   Decanoyl-ACP (n-C10:0ACP) + H2O => Acyl carrier protein + Decanoate (n-C10:0) + H+  (cytosol)
   Genes: WP_092982406.1

41. Acyl-[acyl-carrier-protein] synthetase  (n-C8:0) (AACPS9), EC 6.2.1.
   Acyl carrier protein + ATP + Octanoate (n-C8:0) => AMP + Octanoyl-ACP (n-C8:0ACP) + Diphosphate  (cytosol)

42. Fatty-acyl-ACP hydrolase (FA80ACPHi), EC 3.1.2.21
   H2O + Octanoyl-ACP (n-C8:0ACP) => Acyl carrier protein + H+ + Octanoate (n-C8:0)  (cytosol)
   Genes: WP_092982406.1

43. Fatty-acyl-ACP hydrolase (FA161ACPHi), EC 3.1.2.14
   H2O + Cis-hexadec-9-enoyl-[acyl-carrier protein] (n-C16:1) => Acyl carrier protein + H+ + Hexadecenoate (n-C16:1)  (cytosol)
   Genes: WP_092982406.1

44. Fatty-acyl-ACP hydrolase (FA160ACPHi), EC 3.1.2.14
   H2O + Palmitoyl-ACP (n-C16:0ACP) => Acyl carrier protein + H+ + Hexadecanoate (n-C16:0)  (cytosol)
   Genes: WP_092982406.1

45. Enoyl-[acyl-carrier-protein] reductase (NADPH) (n-C16:0) (EAR160y), EC 1.3.1.10
   H+ + NADPH + Trans-Hexadec-2-enoyl-[acyl-carrier protein] => NADP+ + Palmitoyl-ACP (n-C16:0ACP)  (cytosol)
   Genes: WP_092982160.1

46. Fatty-acyl-ACP hydrolase (FA140ACPHi), EC 3.1.2.14
   H2O + Myristoyl-ACP (n-C14:0ACP) => Acyl carrier protein + H+ + Tetradecanoate (n-C14:0)  (cytosol)
   Genes: WP_092982406.1

47. Enoyl-[acyl-carrier-protein] reductase (NADPH) (n-C14:0) (EAR140y), EC 2.3.1.86
   H+ + NADPH + Trans-Tetradec-2-enoyl-[acyl-carrier protein] => Myristoyl-ACP (n-C14:0ACP) + NADP+  (cytosol)
   Genes: WP_092982160.1

48. Enoyl-[acyl-carrier-protein] reductase (NADPH) (n-C12:0) (EAR120y), EC 2.3.1.86
   H+ + NADPH + Trans-Dodec-2-enoyl-[acyl-carrier protein] => Dodecanoyl-ACP (n-C12:0ACP) + NADP+  (cytosol)
   Genes: WP_092982160.1

49. Enoyl-[acyl-carrier-protein] reductase (NADPH) (n-C10:0) (EAR100y), EC 2.3.1.86
   H+ + NADPH + Trans-Dec-2-enoyl-[acyl-carrier protein] => Decanoyl-ACP (n-C10:0ACP) + NADP+  (cytosol)
   Genes: WP_092982160.1

50. Trans-2-decenoyl-ACP isomerase (T2DECAI)
   Trans-Dec-2-enoyl-[acyl-carrier protein] <=> Cis-dec-3-enoyl-[acyl-carrier protein] (n-C10:1)  (cytosol)

51. 3-oxoacyl-[acyl-carrier-protein] synthase (n-C12:1) (3OAS121), EC 2.3.1.41
   Cis-dec-3-enoyl-[acyl-carrier protein] (n-C10:1) + H+ + Malonyl-[acyl-carrier protein] => 3-oxo-cis-dodec-5-enoyl-[acyl-carrier protein] + Acyl carrier protein + CO2  (cytosol)
   Genes: WP_092981498.1 or WP_092981548.1 or WP_092982370.1 or WP_092982373.1

52. 3-oxoacyl-[acyl-carrier-protein] reductase (n-C12:1) (3OAR121), EC 1.1.1.100
   3-oxo-cis-dodec-5-enoyl-[acyl-carrier protein] + H+ + NADPH => (R)-3-hydroxy-cis-dodec-5-enoyl-[acyl-carrier protein] + NADP+  (cytosol)
   Genes: WP_092981532.1 or WP_092982301.1 or WP_092982347.1 or WP_092982772.1

53. 3-hydroxyacyl-[acyl-carrier-protein] dehydratase (n-C12:1) (3HAD121), EC 4.2.1.61
   (R)-3-hydroxy-cis-dodec-5-enoyl-[acyl-carrier protein] => H2O + Trans-3-cis-5-dodecenoyl-[acyl-carrier protein]  (cytosol)

54. Enoyl-[acyl-carrier-protein] reductase (NADH) (n-C12:1) (EAR121x), EC 1.3.1.9
   H+ + NADH + Trans-3-cis-5-dodecenoyl-[acyl-carrier protein] => Cis-dodec-5-enoyl-[acyl-carrier protein] (n-C12:1) + NAD+  (cytosol)
   Genes: WP_092982160.1

55. 3-oxoacyl-[acyl-carrier-protein] synthase (n-C14:1) (3OAS141), EC 2.3.1.41
   Cis-dodec-5-enoyl-[acyl-carrier protein] (n-C12:1) + H+ + Malonyl-[acyl-carrier protein] => 3-oxo-cis-myristol-7-eoyl-[acyl-carrier protein] + Acyl carrier protein + CO2  (cytosol)
   Genes: WP_092981498.1 or WP_092981548.1 or WP_092982370.1 or WP_092982373.1

56. 3-oxoacyl-[acyl-carrier-protein] reductase (n-C14:1) (3OAR141), EC 1.1.1.100
   3-oxo-cis-myristol-7-eoyl-[acyl-carrier protein] + H+ + NADPH => (R)-3-hydroxy-cis-myristol-7-eoyl-[acyl-carrier protein] + NADP+  (cytosol)
   Genes: WP_092981532.1 or WP_092982301.1 or WP_092982347.1 or WP_092982772.1

57. 3-hydroxyacyl-[acyl-carrier-protein] dehydratase (n-C14:1) (3HAD141), EC 4.2.1.61
   (R)-3-hydroxy-cis-myristol-7-eoyl-[acyl-carrier protein] => H2O + Trans-3-cis-7-myristoleoyl-[acyl-carrier protein]  (cytosol)

58. Enoyl-[acyl-carrier-protein] reductase (NADH) (n-C14:1) (EAR141x), EC 1.3.1.9
   H+ + NADH + Trans-3-cis-7-myristoleoyl-[acyl-carrier protein] => NAD+ + Cis-tetradec-7-enoyl-[acyl-carrier protein] (n-C14:1)  (cytosol)
   Genes: WP_092982160.1

59. 3-oxoacyl-[acyl-carrier-protein] synthase (n-C16:1) (3OAS161), EC 2.3.1.41
   H+ + Malonyl-[acyl-carrier protein] + Cis-tetradec-7-enoyl-[acyl-carrier protein] (n-C14:1) => 3-oxo-cis-palm-9-eoyl-[acyl-carrier protein] + Acyl carrier protein + CO2  (cytosol)
   Genes: WP_092981498.1 or WP_092981548.1 or WP_092982370.1 or WP_092982373.1

60. 3-oxoacyl-[acyl-carrier-protein] reductase (n-C16:1) (3OAR161), EC 1.1.1.100
   3-oxo-cis-palm-9-eoyl-[acyl-carrier protein] + H+ + NADPH => (R)-3-hydroxy-cis-palm-9-eoyl-[acyl-carrier protein] + NADP+  (cytosol)
   Genes: WP_092981532.1 or WP_092982301.1 or WP_092982347.1 or WP_092982772.1

61. 3-hydroxyacyl-[acyl-carrier-protein] dehydratase (n-C16:1) (3HAD161), EC 4.2.1.61
   (R)-3-hydroxy-cis-palm-9-eoyl-[acyl-carrier protein] => H2O + Trans-3-cis-9-palmitoleoyl-[acyl-carrier protein]  (cytosol)

62. Enoyl-[acyl-carrier-protein] reductase (NADH) (n-C16:1) (EAR161x), EC 1.3.1.9
   H+ + NADH + Trans-3-cis-9-palmitoleoyl-[acyl-carrier protein] => Cis-hexadec-9-enoyl-[acyl-carrier protein] (n-C16:1) + NAD+  (cytosol)
   Genes: WP_092982160.1

63. Enoyl-[acyl-carrier-protein] reductase (NADPH) (n-C16:1) (EAR161y), EC 1.3.1.10
   H+ + NADPH + Trans-3-cis-9-palmitoleoyl-[acyl-carrier protein] => Cis-hexadec-9-enoyl-[acyl-carrier protein] (n-C16:1) + NADP+  (cytosol)
   Genes: WP_092982160.1

64. Enoyl-[acyl-carrier-protein] reductase (NADPH) (n-C14:1) (EAR141y), EC 1.3.1.10
   H+ + NADPH + Trans-3-cis-7-myristoleoyl-[acyl-carrier protein] => NADP+ + Cis-tetradec-7-enoyl-[acyl-carrier protein] (n-C14:1)  (cytosol)
   Genes: WP_092982160.1

65. Enoyl-[acyl-carrier-protein] reductase (NADPH) (n-C12:1) (EAR121y), EC 1.3.1.10
   H+ + NADPH + Trans-3-cis-5-dodecenoyl-[acyl-carrier protein] => Cis-dodec-5-enoyl-[acyl-carrier protein] (n-C12:1) + NADP+  (cytosol)
   Genes: WP_092982160.1

66. Enoyl-[acyl-carrier-protein] reductase (NADPH) (n-C8:0) (EAR80y), EC 2.3.1.86
   H+ + NADPH + Trans-Oct-2-enoyl-[acyl-carrier protein] => NADP+ + Octanoyl-ACP (n-C8:0ACP)  (cytosol)
   Genes: WP_092982160.1

67. Enoyl-[acyl-carrier-protein] reductase (NADPH) (n-C6:0) (EAR60y), EC 2.3.1.86
   H+ + NADPH + Trans-Hex-2-enoyl-[acyl-carrier protein] => Hexanoyl-ACP (n-C6:0ACP) + NADP+  (cytosol)
   Genes: WP_092982160.1

68. Enoyl-[acyl-carrier-protein] reductase (NADPH) (n-C4:0) (EAR40y), EC 2.3.1.86
   But-2-enoyl-[acyl-carrier protein] + H+ + NADPH => Butyryl-ACP (n-C4:0ACP) + NADP+  (cytosol)
   Genes: WP_092982160.1

69. D-alanine-D-alanine ligase (reversible) (ALAALAr), EC 6.3.2.4
   2 D-Alanine + ATP <=> ADP + D-Alanyl-D-alanine + H+ + Phosphate  (cytosol)
   Genes: WP_092980183.1

70. UDP-N-acetylmuramoyl-L-alanyl-D-glutamyl-meso-2,6-diaminopimeloyl-D-alanyl-D-alanine synthetase (UGMDDS), EC 6.3.2.10
   D-Alanyl-D-alanine + ATP + UDP-N-acetylmuramoyl-L-alanyl-D-gamma-glutamyl-meso-2,6-diaminopimelate => ADP + H+ + Phosphate + UDP-N-acetylmuramoyl-L-alanyl-D-glutamyl-meso-2,6-diaminopimeloyl-D-alanyl-D-alanine  (cytosol)
   Genes: WP_092983286.1

71. Phospho-N-acetylmuramoyl-pentapeptide-transferase (meso-2,6-diaminopimelate) (PAPPT3), EC 2.7.8.13
   Undecaprenyl phosphate + UDP-N-acetylmuramoyl-L-alanyl-D-glutamyl-meso-2,6-diaminopimeloyl-D-alanyl-D-alanine => Undecaprenyl-diphospho-N-acetylmuramoyl-L-alanyl-D-glutamyl-meso-2,6-diaminopimeloyl-D-alanyl-D-alanine + UMP  (cytosol)
   Genes: WP_092980371.1

72. UDP-N-acetylglucosamine-N-acetylmuramyl-(pentapeptide)pyrophosphoryl-undecaprenol N-acetylglucosamine transferase (UAGPT3), EC 2.4.1.227
   UDP-N-acetyl-D-glucosamine + Undecaprenyl-diphospho-N-acetylmuramoyl-L-alanyl-D-glutamyl-meso-2,6-diaminopimeloyl-D-alanyl-D-alanine => H+ + Undecaprenyl-diphospho-N-acetylmuramoyl-(N-acetylglucosamine)-L-ala-D-glu-meso-2,6-diaminopimeloyl-D-ala-D-ala + UDP  (cytosol)
   Genes: WP_092980365.1

73. Fatty-acid-CoA thioesterase (hexadecanoate) (FACOAE160), EC 3.1.2.22
   H2O + Palmitoyl-CoA (n-C16:0CoA) => CoA + H+ + Hexadecanoate (n-C16:0)  (cytosol)
   Genes: WP_092981276.1

74. Fatty-acid-CoA thioesterase (hexanoate) (FACOAE60)
   H2O + Hexanoyl-CoA (n-C6:0CoA) => CoA + H+ + Hexanoate (n-C6:0)  (cytosol)

75. Fatty-acid-CoA ligase (dodecanoate transport via vectoral Co-A coupling) (FACOAL120t2pp)
   ATP [cytosol] + CoA [cytosol] + Dodecanoate (n-C12:0) [periplasm] + H+ [periplasm] => AMP [cytosol] + Dodecanoyl-CoA (n-C12:0CoA) [cytosol] + H+ [cytosol] + Diphosphate [cytosol]

76. Fatty-acid-CoA ligase (tetradecanoate transport via vectoral Co-A coupling) (FACOAL140t2pp)
   ATP [cytosol] + CoA [cytosol] + H+ [periplasm] + Tetradecanoate (n-C14:0) [periplasm] => AMP [cytosol] + H+ [cytosol] + Diphosphate [cytosol] + Tetradecanoyl-CoA (n-C14:0CoA) [cytosol]

77. Fatty-acid-CoA thioesterase (tetradecanoate) (FACOAE140), EC 3.1.2.2
   H2O + Tetradecanoyl-CoA (n-C14:0CoA) => CoA + H+ + Tetradecanoate (n-C14:0)  (cytosol)
   Genes: WP_092981276.1

78. Fatty-acid-CoA ligase (tetradecenoate transport via vectoral Co-A coupling) (FACOAL141t2pp)
   ATP [cytosol] + CoA [cytosol] + H+ [periplasm] + Tetradecenoate (n-C14:1) [periplasm] => AMP [cytosol] + H+ [cytosol] + Diphosphate [cytosol] + Tetradecenoyl-CoA (n-C14:1CoA) [cytosol]

79. Fatty-acid-CoA ligase (hexadecenoate transport via vectoral Co-A coupling) (FACOAL161t2pp)
   ATP [cytosol] + CoA [cytosol] + H+ [periplasm] + Hexadecenoate (n-C16:1) [periplasm] => AMP [cytosol] + H+ [cytosol] + Hexadecenoyl-CoA (n-C16:1CoA) [cytosol] + Diphosphate [cytosol]

80. Fatty-acid-CoA thioesterase (hexadecenoate) (FACOAE161)
   H2O + Hexadecenoyl-CoA (n-C16:1CoA) => CoA + H+ + Hexadecenoate (n-C16:1)  (cytosol)
   Genes: WP_092981276.1

81. Fatty-acid-CoA ligase (octadecenoate transport via vectoral Co-A coupling) (FACOAL181t2pp)
   ATP [cytosol] + CoA [cytosol] + H+ [periplasm] + Octadecenoate (n-C18:1) [periplasm] => AMP [cytosol] + H+ [cytosol] + Octadecenoyl-CoA (n-C18:1CoA) [cytosol] + Diphosphate [cytosol]

82. Glucosamine-1-phosphate N-acetyltransferase (G1PACT), EC 2.3.1.157
   Acetyl-CoA + D-Glucosamine 1-phosphate => N-Acetyl-D-glucosamine 1-phosphate + CoA + H+  (cytosol)
   Genes: WP_092979755.1

83. UDP-N-acetylglucosamine diphosphorylase (UAGDP), EC 2.7.7.23
   N-Acetyl-D-glucosamine 1-phosphate + H+ + UTP => Diphosphate + UDP-N-acetyl-D-glucosamine  (cytosol)
   Genes: WP_092979755.1

84. UDP-N-acetylglucosamine 1-carboxyvinyltransferase (UAGCVT), EC 2.5.1.7
   Phosphoenolpyruvate + UDP-N-acetyl-D-glucosamine => Phosphate + UDP-N-acetyl-3-O-(1-carboxyvinyl)-D-glucosamine  (cytosol)
   Genes: WP_092982493.1

85. UDP-N-acetylenolpyruvoylglucosamine reductase (UAPGR), EC 1.3.1.98
   H+ + NADPH + UDP-N-acetyl-3-O-(1-carboxyvinyl)-D-glucosamine => NADP+ + UDP-N-acetylmuramate  (cytosol)
   Genes: WP_092980216.1

86. UDP-N-acetylmuramoyl-L-alanine synthetase (UAMAS), EC 6.3.2.8
   L-Alanine + ATP + UDP-N-acetylmuramate => ADP + H+ + Phosphate + UDP-N-acetylmuramoyl-L-alanine  (cytosol)
   Genes: WP_092982033.1 or WP_092983242.1

87. UDP-N-acetylmuramoyl-L-alanyl-D-glutamate synthetase (UAMAGS), EC 6.3.2.9
   ATP + D-Glutamate + UDP-N-acetylmuramoyl-L-alanine => ADP + H+ + Phosphate + UDP-N-acetylmuramoyl-L-alanyl-D-glutamate  (cytosol)
   Genes: WP_092980369.1

88. UDP-N-acetylmuramoyl-L-alanyl-D-glutamyl-meso-2,6-diaminopimelate synthetase (UAAGDS), EC 6.3.2.13
   Meso-2,6-Diaminoheptanedioate + ATP + UDP-N-acetylmuramoyl-L-alanyl-D-glutamate => ADP + H+ + Phosphate + UDP-N-acetylmuramoyl-L-alanyl-D-gamma-glutamyl-meso-2,6-diaminopimelate  (cytosol)
   Genes: WP_092980372.1

89. Alpha-D-glucose cytidylyltransferase (G1PCTYT), EC 2.7.7.33
   CTP + D-Glucose 1-phosphate + H+ <=> Diphosphate + CDP-glucose  (cytosol)

90. CDP glucose 4 6 dehydratase (CDPGLC46DH), EC 4.2.1.45
   CDP-glucose => H2O + CDP-4-dehydro-6-deoxy-D-glucose  (cytosol)

91. CDP 4 dehydro 6 deoxyglucose reductase (CDP4D6DGLCRx)
   H+ + NADH + CDP-4-dehydro-6-deoxy-D-glucose => H2O + NAD+ + CDP-4-dehydro-3-6-dideoxy-D-glucose  (cytosol)

92. CDP abequose synthase (CDPABEQS)
   H+ + NADH + CDP-4-dehydro-3-6-dideoxy-D-glucose => NAD+ + CDP-abequose  (cytosol)

93. Glucose-1-phosphate thymidylyltransferase (G1PTT), EC 2.7.7.24
   DTTP + D-Glucose 1-phosphate + H+ => DTDPglucose + Diphosphate  (cytosol)
   Genes: WP_092981379.1

94. DTDPglucose 4,6-dehydratase (TDPGDH), EC 4.2.1.46
   DTDPglucose => DTDP-4-dehydro-6-deoxy-D-glucose + H2O  (cytosol)
   Genes: WP_092980952.1 or WP_092981381.1

95. DTDP-4-dehydrorhamnose 3,5-epimerase (TDPDRE), EC 5.1.3.13
   DTDP-4-dehydro-6-deoxy-D-glucose => DTDP-4-dehydro-6-deoxy-L-mannose  (cytosol)
   Genes: WP_092981377.1

96. DTDP-4-dehydrorhamnose reductase (TDPDRR), EC 1.1.1.133
   DTDP-4-dehydro-6-deoxy-L-mannose + H+ + NADPH => DTDP-L-rhamnose + NADP+  (cytosol)
   Genes: WP_092981375.1

97. UTP-glucose-1-phosphate uridylyltransferase (irreversible) (GALUi), EC 2.7.7.9
   D-Glucose 1-phosphate + H+ + UTP => Diphosphate + UDPglucose  (cytosol)
   Genes: WP_092980758.1

98. UDPglucose 6-dehydrogenase (UDPGD), EC 1.1.1.22
   H2O + 2 NAD+ + UDPglucose => 3 H+ + 2 NADH + UDP-D-glucuronate  (cytosol)
   Genes: WP_092981356.1

99. Glutamine-fructose-6-phosphate transaminase (GF6PTA), EC 2.6.1.16
   D-Fructose 6-phosphate + L-Glutamine => D-Glucosamine 6-phosphate + L-Glutamate  (cytosol)
   Genes: WP_092981674.1

100. Phosphoglucosamine mutase (PGAMT), EC 5.4.2.10
   D-Glucosamine 1-phosphate <=> D-Glucosamine 6-phosphate  (cytosol)

101. Glutamate racemase (GLUR), EC 5.1.1.3
   D-Glutamate <=> L-Glutamate  (cytosol)
   Genes: WP_092980479.1

102. Mannose-1-phosphate guanylyltransferase (GDP) (MAN1PT2), EC 2.7.7.22
   GDP + H+ + D-Mannose 1-phosphate => GDP-D-mannose + Phosphate  (cytosol)
   Genes: WP_092983270.1

103. O-antigen Acetyl-Transferase (OACT)
   Acetyl-CoA + Undecaprenyl diphosphate galactose-rhamnose-mannose-abequose => CoA + Undecaprenyl diphosphate galactose-rhamnose-mannose-abequose-acetyl  (cytosol)

104. Undecaprenyl-diphosphatase (UDCPDP)
   H2O + Undecaprenyl diphosphate => H+ + Phosphate + Undecaprenyl phosphate  (cytosol)
   Genes: WP_092981768.1 or WP_092982784.1

105. Undecaprenyl phosphate 4-amino-4-deoxy L-arabinose synthase (UPLA4NT)
   Undecaprenyl phosphate + Uridine 5''-diphospho-{beta}-4-deoxy-4-amino-L-arabinose => Undecaprenyl phosphate-4-amino-4-deoxy-L-arabinose + UDP  (cytosol)
   Genes: WP_092979760.1

106. Undecaprenyl-diphosphatase (periplasm) (UDCPDPex)
   H2O + Undecaprenyl diphosphate => H+ + Phosphate + Undecaprenyl phosphate  (extracellular space)
   Genes: WP_092981768.1